Organism: Cavenderia fasciculata. Proteins placed by automatic annotation (unreviewed entries).

Sub-pathway: (R)-pantoate from 3-methyl-2-oxobutanoate
Step 1 of 2: 3-methyl-2-oxobutanoate hydroxymethyltransferase (EC 2.1.2.11). Genes: DFA_05379 (F4PL25)
  (6R)-5,10-methylene-5,6,7,8-tetrahydrofolate + 3-methyl-2-oxobutanoate + H2O = 2-dehydropantoate + (6S)-5,6,7,8-tetrahydrofolate [RHEA:11824]

Sub-pathway: (R)-pantothenate from (R)-pantoate and beta-alanine
Step 1 of 1: pantoate--beta-alanine ligase (AMP-forming) (EC 6.3.2.1). Genes: panC (DFA_11082, F4QER0)
  (R)-pantoate + beta-alanine + ATP = (R)-pantothenate + AMP + diphosphate + H(+) [RHEA:10912]

Pathway: (R)-pantothenate biosynthesis (cofactor biosynthesis) in Cavenderia fasciculata.
